One subsystem of AGORA2 Paeniclostridium sordellii AM370, a genome-scale metabolic model of Paeniclostridium sordellii AM370, version 2.01: 9 reactions and 9 genes.
Reactions are grouped by the subsystem they have in other AGORA2 strains.

- D-ribulose 5-phosphate(2-) → 3,4-dihydroxy-2-butanone 4-phosphate + Formate + H+ in the cytoplasm. 3,4-Dihydroxy-2-butanone-4-phosphate synthase (EC 4.1.99.12), encoded by Paeniclostridium_sordellii_AM370__.RAST.CDS.2264 and Paeniclostridium_sordellii_AM370__.RAST.CDS.2264.
- 4-(1-D-Ribitylamino)-5-aminouracil + 3,4-dihydroxy-2-butanone 4-phosphate → 6,7-Dimethyl-8-(1-D-ribityl)lumazine + 2 H2O + phosphate in the cytoplasm. riboflavin synthase (EC 2.5.1.9), encoded by Paeniclostridium_sordellii_AM370__.RAST.CDS.2263.
- 2 6,7-Dimethyl-8-(1-D-ribityl)lumazine → 4-(1-D-Ribitylamino)-5-aminouracil + Riboflavin in the cytoplasm. riboflavin synthase (EC 2.5.1.9), encoded by Paeniclostridium_sordellii_AM370__.RAST.CDS.2265.
- ATP + Riboflavin → ADP + FMN + H+ in the cytoplasm. Riboflavin Kinase (EC 2.7.1.26), encoded by Paeniclostridium_sordellii_AM370__.RAST.CDS.740 and Paeniclostridium_sordellii_AM370__.RAST.CDS.740.
- ATP + FMN + H+ → FAD + Diphosphate in the cytoplasm. FMN Adenylyltransferase (EC 2.7.7.2), encoded by Paeniclostridium_sordellii_AM370__.RAST.CDS.740 and Paeniclostridium_sordellii_AM370__.RAST.CDS.740.
- GTP + 3 H2O → 2,5-Diamino-6-hydroxy-4-(5-phosphoribosylamino)-pyrimidine + Formate + 2 H+ + Diphosphate in the cytoplasm. GTP cyclohydrolase II (EC 3.5.4.25), encoded by Paeniclostridium_sordellii_AM370__.RAST.CDS.2264.
- 2,5-Diamino-6-hydroxy-4-(5-phosphoribosylamino)-pyrimidine + H2O + H+ → 5-Amino-6-(5-phosphoribosylamino)uracil + Ammonium in the cytoplasm. diaminohydroxyphosphoribosylaminopyrimidine deaminase (EC 3.5.4.26), encoded by Paeniclostridium_sordellii_AM370__.RAST.CDS.2266 and Paeniclostridium_sordellii_AM370__.RAST.CDS.2266.
- 5-Amino-6-(5-phosphoribosylamino)uracil + H+ + NADPH → 5-Amino-6-(5-phosphoribitylamino)uracil + NADP+ in the cytoplasm. 5-amino-6-(5-phosphoribosylamino)uracil reductase (EC 1.1.1.193), encoded by Paeniclostridium_sordellii_AM370__.RAST.CDS.2266.
- ATP + GTP → AMP + Guanosine 3-diphosphate 5-triphosphate + H+ in the cytoplasm. GTP diphosphokinase (EC 2.7.6.5), encoded by Paeniclostridium_sordellii_AM370__.RAST.CDS.3018 or Paeniclostridium_sordellii_AM370__.RAST.CDS.2189 or Paeniclostridium_sordellii_AM370__.RAST.CDS.3156 or Paeniclostridium_sordellii_AM370__.RAST.CDS.2408.

Subsystem: Vitamin B2 metabolism